Pyridoxal 5'-phosphate biosynthesis in Ureibacillus thermosphaericus

Class: Cofactor biosynthesis. Proteins placed by automatic annotation (unreviewed entries).

Member: pyridoxal 5'-phosphate synthase (glutamine hydrolyzing) (EC 4.3.3.6). Genes: pdxS (HNR36_002807, A0A840PWL7)
  aldehydo-D-ribose 5-phosphate + D-glyceraldehyde 3-phosphate + L-glutamine = pyridoxal 5'-phosphate + L-glutamate + phosphate + 3 H2O + H(+) [RHEA:31507]
